XMP biosynthesis via salvage pathway in secondary endosymbiont of Ctenarytaina eucalypti

Class: Purine metabolism. Proteins placed by automatic annotation (unreviewed entries).

Sub-pathway: XMP from xanthine
Step 1 of 1: xanthine phosphoribosyltransferase (EC 2.4.2.22); hypoxanthine phosphoribosyltransferase (EC 2.4.2.8). Genes: gpt (A359_07920, J3VT70)
  XMP + diphosphate = xanthine + 5-phospho-alpha-D-ribose 1-diphosphate [RHEA:10800]
  IMP + diphosphate = hypoxanthine + 5-phospho-alpha-D-ribose 1-diphosphate [RHEA:17973]
  GMP + diphosphate = guanine + 5-phospho-alpha-D-ribose 1-diphosphate [RHEA:25424]
